RrC416_p9 targets
Raphanus raphanistrum, PlantRegMap

Method: promoter scan with the factor's binding motif, no further support

Genes with the motif in their promoter (141):
RrC7567_p2 RrC613_p2 RrC1771_p5 RrC469_p5 RrC18319_p1 RrC9781_p2 RrC877_p4 RrC3642_p1 RrC359_p6 RrC413_p3 RrC3561_p5 RrC17114_p1 RrC31474_p1 RrC3583_p5 RrC12416_p1 RrC31152_p1 RrC19395_p2 RrC450_p4 RrC9_p3 RrC43245_p1 RrC894_p4 RrC6150_p1 RrC3827_p3 RrC36061_p1 RrC5422_p2
RrC669_p7 RrC4399_p1 RrC3608_p4 RrC1548_p3 RrC309_p9 RrC5945_p2 RrC470_p3 RrC1056_p1 RrC265_p3 RrC2590_p2 RrC993_p3 RrC2196_p2 RrC1881_p4 RrC6439_p2 RrC8928_p3 RrC301_p3 RrC3850_p1 RrC7485_p1 RrC10043_p2 RrC34307_p1 RrC1881_p5 RrC1578_p2 RrC3899_p3 RrC5009_p2 RrC344_p10
RrC4850_p5 RrC2444_p1 RrC1504_p1 RrC2823_p1 RrC2759_p1 RrC1538_p2 RrC4780_p5 RrC9914_p1 RrC6028_p1 RrC651_p2 RrC3927_p2 RrC10497_p1 RrC4095_p2 RrC2262_p2 RrC457_p6 RrC1283_p5 RrC2856_p1 RrC149_p1 RrC977_p1 RrC21894_p1 RrC1352_p4 RrC6394_p2 RrC435_p10 RrC5241_p1 RrC457_p5
RrC3948_p1 RrC686_p6 RrC7859_p1 RrC173_p12 RrC5805_p1 RrC36137_p1 RrC19395_p1 RrC444_p1 RrC2477_p4 RrC4085_p2 RrC554_p1 RrC14827_p2 RrC6694_p2 RrC2181_p6 RrC3836_p1 RrC6439_p3 RrC2363_p1 RrC13886_p2 RrC6826_p2 RrC824_p1 RrC1325_p6 RrC4929_p1 RrC297_p3 RrC11908_p2 RrC2127_p2
RrC1879_p2 RrC16193_p2 RrC12096_p1 RrC305_p5 RrC1601_p1 RrC834_p3 RrC25544_p2 RrC19928_p1 RrC15_p13 RrC6607_p1 RrC719_p3 RrC35023_p1 RrC22453_p1 RrC632_p7 RrC27_p5 RrC13329_p1 RrC2962_p2 RrC10658_p3 RrC305_p6 RrC2387_p2 RrC2149_p3 RrC1474_p2 RrC3972_p1 RrC15230_p1 RrC2353_p2
RrC3291_p2 RrC39503_p1 RrC1036_p2 RrC686_p7 RrC3454_p1 RrC7173_p3 RrC265_p4 RrC7460_p2 RrC7204_p2 RrC2884_p2 RrC26911_p1 RrC206_p11 RrC3685_p1 RrC1937_p2 RrC6207_p1 RrC8915_p1
